(S)-allantoin degradation in Amycolatopsis keratiniphila

Class: Nitrogen metabolism. Proteins placed by automatic annotation (unreviewed entries).

Sub-pathway: (S)-ureidoglycolate from allantoate (aminidohydrolase route)
Step 1 of 1: allantoicase (EC 3.5.3.4). Genes: alc (AORI_5941, R4SYV7)
  allantoate + H2O = (S)-ureidoglycolate + urea [RHEA:11016]
